Sucrose metabolism in Trichococcus patagoniensis

Class: Glycan biosynthesis. Proteins placed by automatic annotation (unreviewed entries).

Other members. Genes: C8U37_11029 (A0A2T5IJW3), C8U37_11055 (A0A2T5IJZ0), C8U37_11091 (A0A2T5IK08), C8U37_10266 (A0A2T5IQ63)
